Pathway: Mismatch repair - Mucilaginibacter ginsenosidivorans
KEGG pathway mgin03430
Organism: Mucilaginibacter ginsenosidivorans (Prokaryotes > Bacteria > Bacteroidota > Mucilaginibacter)
Derived from the reference map by orthology, which does not show that the pathway is active here.
Class: Genetic Information Processing > Replication and repair

Genes:
* ligA (FRZ54_11130): NAD-dependent DNA ligase LigA [K01972; EC 6.5.1.2]
* dnaE (FRZ54_21660): DNA polymerase III subunit alpha [K02337; EC 2.7.7.7]
* dnaN (FRZ54_22105): DNA polymerase III subunit beta [K02338; EC 2.7.7.7]
* holA (FRZ54_21120): DNA polymerase III subunit delta [K02340; EC 2.7.7.7]
* FRZ54_03575: hypothetical protein [K02341; EC 2.7.7.7]
* FRZ54_13370: DNA polymerase III subunit epsilon [K02342; EC 2.7.7.7]
* FRZ54_20450: DNA polymerase III subunit epsilon [K02342; EC 2.7.7.7]
* FRZ54_22420: DNA polymerase III subunit gamma/tau [K02343; EC 2.7.7.7]
* mutL (FRZ54_06585): DNA mismatch repair protein MutL [K03572]
* FRZ54_00935: ATP-dependent helicase [K03657; EC 5.6.2.4]
* FRZ54_20170: AAA family ATPase [K03657; EC 5.6.2.4]
* recJ (FRZ54_08770): single-stranded-DNA-specific exonuclease [K07462; EC 3.1.-.-]
